One subsystem of EMBL GEMs Pseudomonas resinovorans NBRC 106553, a genome-scale metabolic model of Pseudomonas resinovorans NBRC 106553: 4 reactions and 1 gene.
The model file names no subsystems; reactions are grouped by the subsystem or pathway that their identifiers have in BiGG, VMH, KEGG or MetaCyc, so a group may be only a fragment of its pathway.

1. Palmitoyl CoA desaturase  n C160CoA   n C161CoA, EC 1.14.19.1
   H+ + NADPH + O2 + Palmitoyl-CoA (n-C16:0CoA) -> 2 H2O + Hexadecenoyl-CoA (n-C16:1CoA) + NADP+  (cytosol)
   Genes: WP_016494988.1

2. PLCD
   H2O + Phosphatidyl 1D myo inositol -> 1,2-Diacyl-sn-glycerol (dihexadecanoyl, n-C16:0) + H+ + 1D-myo-Inositol 1-phosphate  (cytosol)

3. PLIPA1E160, EC 3.1.1.32
   H2O + Phosphatidylethanolamine (dihexadecanoyl, n-C16:0) -> 2-Acyl-sn-glycero-3-phosphoethanolamine (n-C16:0) + H+ + Hexadecanoate (n-C16:0)  (cytosol)

4. PLIPA1E180, EC 3.1.1.32
   H2O + Phosphatidylethanolamine (dioctadecanoyl, n-C18:0) -> 2-Acyl-sn-glycero-3-phosphoethanolamine (n-C18:0) + H+ + Octadecanoate (n-C18:0)  (cytosol)

Subsystem: Fatty Acid Metabolism